2041044.6 (emmamglass/ProbioticsAndWomensHealth): Aminobenzoate degradation
Organism: Eubacterium maltosivorans
6 reactions and 7 genes.
The model file names no subsystems; reactions are grouped by the subsystem or pathway that their identifiers have in BiGG, VMH, KEGG or MetaCyc, so a group may be only a fragment of its pathway.
Gene identifiers with a prefix, such as emt:CPZ25_013160, appear to be sequence matches in KEGG and can belong to other species.

1. Benzoyl phosphate phosphohydrolase, EC 3.6.1.7
   Benzoyl phosphate + H2O -> Phosphate + Benzoate + H+  (cytosol)
   Genes: emt:CPZ25_013160

2. Acylamide aminohydrolase, EC 3.5.1.4
   Benzamide + H2O -> NH3 + Benzoate  (cytosol)
   Genes: lagg:B0E33_10030 or fbt:D770_25305

3. (S)-2-Hydroxy-2-Phenylacetate:Acceptor 2-Oxidoreductase, EC 1.1.99.31
   (S)-Mandelate + FMN <-> Benzoylformate + FMNH2  (cytosol)
   Genes: bhm:D558_0941

4. vanillin:NAD oxidoreductase, EC 1.2.1.67
   Vanillin + H2O + NAD <-> Vanillate + NADH + 2 H+  (cytosol)
   Genes: phr:C6569_00880

5. 4-Nitrophenylphosphatase, EC 3.1.3.1, 3.1.3.2, 3.1.3.41
   4-Nitrophenyl phosphate + H2O <-> PNP + Phosphate  (cytosol)
   Genes: emt:CPZ25_014110

6. 5-carboxyvanillate 5-carboxy-lyase (vanillate-forming)
   4-Hydroxy-5-methoxy-1,3-benzenedicarboxylate + H+ -> CO2 + Vanillate  (cytosol)
   Genes: sphg:AZE99_04735

Genes: emt:CPZ25_013160, lagg:B0E33_10030, fbt:D770_25305, bhm:D558_0941, phr:C6569_00880, emt:CPZ25_014110, sphg:AZE99_04735